Organism: Candidatus Heimdallarchaeum endolithica, genome GCA_021513715.1 (Asgardarchaeota); 5 of 7 orthologous groups of one pathway present.

- SsuD, Pyrimidine monooxygenase RutA (COG2141; EC 1.14.99.46): K9W46_02475 (UJG44055.1, 314 aa), K9W46_03395 (UJG44233.1, 310 aa)
  (1) uracil + FMNH2 + NADH + O2 = (Z)-3-ureidoacrylate + FMN + NAD(+) + H2O + H(+). (2) thymine + FMNH2 + NADH + O2 = (Z)-2-methylureidoacrylate + FMN + NAD(+) + H2O + H(+)
- PncA, Ureidoacrylate amidohydrolase (COG1335; EC 3.5.1.110): K9W46_03080 (UJG44172.1, 222 aa), K9W46_09070 (UJG42539.1, 192 aa)
  (1) (Z)-3-ureidoacrylate + H2O + H(+) = (Z)-3-aminoacrylate + NH4(+) + CO2. (2) (Z)-2-methylureidoacrylate + H2O + H(+) = (Z)-2-methylaminoacrylate + NH4(+) + CO2
- RidA, Enamine deaminase RidA (COG0251; EC 3.5.99.10): K9W46_05660 (UJG44664.1, 127 aa)
  (1) 2-iminobutanoate + H2O = 2-oxobutanoate + NH4(+). (2) 2-iminopropanoate + H2O = pyruvate + NH4(+)
- NfnB, Malonic semialdehyde reductase (COG0778; EC 1.1.1.298): K9W46_00785 (UJG43733.1, 183 aa), K9W46_03725 (UJG44298.1, 246 aa), K9W46_08215 (UJG42385.1, 293 aa), K9W46_12030 (UJG43089.1, 260 aa), K9W46_12430 (UJG43166.1, 298 aa)
  3-hydroxypropanoate + NADP(+) = 3-oxopropanoate + NADPH + H(+)
- RutF, NADH-flavin reductase (COG1853; EC 1.5.1.42): K9W46_08865 (UJG42503.1, 169 aa)
  FMNH2 + NAD(+) = FMN + NADH + 2 H(+)
Not found in this genome: YdfG (COG4221), UraA (COG2233)

Pathway or system: Pyrimidine degradation.
